CDP-diacylglycerol biosynthesis in Neonectria ditissima

Class: Phospholipid metabolism. Proteins placed by automatic annotation (unreviewed entries).

Sub-pathway: CDP-diacylglycerol from sn-glycerol 3-phosphate
Step 3 of 3: phosphatidate cytidylyltransferase (EC 2.7.7.41). Genes: AK830_g8270 (A0A0P7BBT1)
  a 1,2-diacyl-sn-glycero-3-phosphate + CTP + H(+) = a CDP-1,2-diacyl-sn-glycerol + diphosphate [RHEA:16229]

Not placed at a step:
Other members. Genes: AK830_g10049 (A0A0P7AQV3)
